Path2Models BMID000000142062: Sulfur metabolism
Organism: Xanthomonas axonopodis Xac29-1
11 reactions and 11 genes.
The model assigns no subsystems; reactions are grouped by the KEGG pathway of their KEGG reaction, so a group may be only a fragment of its pathway. Arrows are two-way because the pipeline did not curate directions.

1. O3-acetyl-L-serine:hydrogen-sulfide 2-amino-2-carboxyethyltransferase (MNXR30965_i), EC 2.5.1.47, 2.5.1.49, 2.5.1.65, 4.2.99.8
   acetate + L-cysteine zwitterion <=> O-acetyl-L-serine zwitterion + hydrogen sulfide  (intracellular)
   Genes: XAC29_17025 or XAC29_18475

2. hydrogen-sulfide:NADP+ oxidoreductase (MNXR32737_i), EC 1.8.1.2, 1.8.2.2
   3 H2O + 3 NADP(+) + hydrogen sulfide <=> 3 H(+) + 3 NADPH + HSO(3)(-)  (intracellular)
   Genes: XAC29_14990 or XAC29_16975 or XAC29_16980 or XAC29_20340

3. Taurine, 2-oxoglutarate:O2 oxidoreductase (sulfite-forming) (MNXR4987_i), EC 1.14.11.17
   CO(2) + ammonioacetaldehyde + succinate(2-) + HSO(3)(-) <=> 2-oxoglutarate + taurine + dioxygen  (intracellular)
   Genes: XAC29_04230

4. adenosine 3',5'-bisphosphate,sulfite:oxidized-thioredoxin oxidoreductase (3'-phosphoadenosine-5'-phosphosulfate -forming) (MNXR4102_i), EC 1.8.4.8
   H(+) + thioredoxin disulfide + adenosine 3',5'-bisphosphate + HSO(3)(-) <=> thioredoxin + 3'-phosphoadenosine-5'-phosphosulfate  (intracellular)
   Genes: XAC29_16985

5. ATP:adenylylsulfate 3'-phosphotransferase (MNXR513_i), EC 2.7.1.25
   H(+) + 3'-phosphoadenosine-5'-phosphosulfate + ADP <=> adenosine 5'-phosphosulfate + ATP  (intracellular)
   Genes: XAC29_16965 or XAC29_15595

6. ATP:sulfate adenylyltransferase (MNXR4764_i), EC 2.7.7.4
   H(+) + ATP + sulfate <=> diphosphate(3-) + adenosine 5'-phosphosulfate  (intracellular)
   Genes: XAC29_16965 or XAC29_16970

7. 3'-Phospho-5'-adenylyl sulfate 3'-phosphohydrolase (MNXR966_i), EC 3.1.3.7
   H2O + 3'-phosphoadenosine-5'-phosphosulfate <=> adenosine 5'-phosphosulfate + phosphate  (intracellular)
   Genes: XAC29_15595 or XAC29_16965

8. ADP:sulfate adenylyltransferase (MNXR4859_i), EC 2.7.7.5
   H(+) + sulfate + ADP <=> adenosine 5'-phosphosulfate + phosphate  (intracellular)
   Genes: XAC29_16965 or XAC29_16970

9. Adenylylsulfate sulfohydrolase (MNXR5457_i), EC 3.6.2.1
   H2O + adenosine 5'-phosphosulfate <=> 2 H(+) + AMP + sulfate  (intracellular)
   Genes: XAC29_16965 or XAC29_16970

10. Hydrogen-sulfide:ferredoxin oxidoreductase (MNXR56739_i), EC 1.8.7.1
   8 H(+) + 3 reduced ferredoxin + HSO(3)(-) <=> 3 oxidized ferredoxin + 3 H2O + hydrogen sulfide  (intracellular)
   Genes: XAC29_14990 or XAC29_16975 or XAC29_16980 or XAC29_20340

11. hydrogen-sulfide:acceptor oxidoreductase (MNXR56720_i), EC 1.8.99.1
   3 H2O + hydrogen sulfide + an oxidized electron acceptor <=> 6 H(+) + AH2 + HSO(3)(-)  (intracellular)
   Genes: XAC29_14990 or XAC29_16975 or XAC29_16980 or XAC29_20340

Genes: XAC29_16965, XAC29_16970, XAC29_15595, XAC29_17025, XAC29_18475, XAC29_04230, XAC29_16985, XAC29_14990, XAC29_16975, XAC29_16980, XAC29_20340